# Slc50a1
Organism: Mus musculus (translated from human by orthology)
Identifier: Q9CXK4
Protein name: Sugar transporter SWEET1

Regulation collected from pathway and interaction resources:
- Hif1a (Hypoxia-inducible factor 1-alpha) regulates transcription of Slc50a1 [HTRIdb; PMID 19828020]